Organism: Oryzisolibacter propanilivorax. Proteins placed by automatic annotation (unreviewed entries).

Sub-pathway: 2-oxobutanoate from L-threonine
Step 1 of 1: threonine ammonia-lyase (EC 4.3.1.19). Genes: ilvA (SAMN05428957_11216, A0A1G9VCG6)
  L-threonine = 2-oxobutanoate + NH4(+) [RHEA:22108]

Sub-pathway: L-isoleucine from 2-oxobutanoate
Step 1 of 4: acetolactate synthase (EC 2.2.1.6). Genes: SAMN05428957_101507 (A0A1G9PMR8), SAMN05428957_101506 (A0A1G9PNQ5)
  2 pyruvate + H(+) = (2S)-2-acetolactate + CO2 [RHEA:25249]
Step 2 of 4: ketol-acid reductoisomerase (NADP(+)) (EC 1.1.1.86); ketol-acid reductoisomerase [NAD(P)(+)] (EC 1.1.1.383). Genes: ilvC (SAMN05428957_101505, A0A1G9PP56)
  (2R)-2,3-dihydroxy-3-methylbutanoate + NADP(+) = (2S)-2-acetolactate + NADPH + H(+) [RHEA:22068]
  (2R,3R)-2,3-dihydroxy-3-methylpentanoate + NADP(+) = (S)-2-ethyl-2-hydroxy-3-oxobutanoate + NADPH + H(+) [RHEA:13493]
Step 3 of 4: dihydroxy-acid dehydratase (EC 4.2.1.9). Genes: ilvD (SAMN05428957_10198, A0A1G9P0X2)
  (2R,3R)-2,3-dihydroxy-3-methylpentanoate = (S)-3-methyl-2-oxopentanoate + H2O [RHEA:27694]
  (2R)-2,3-dihydroxy-3-methylbutanoate = 3-methyl-2-oxobutanoate + H2O [RHEA:24809]
Step 4 of 4: branched-chain-amino-acid transaminase (EC 2.6.1.42). Genes: ilvE (SAMN05428957_102491, A0A1G9QQ10)
  L-valine + 2-oxoglutarate = 3-methyl-2-oxobutanoate + L-glutamate [RHEA:24813]
  L-isoleucine + 2-oxoglutarate = (S)-3-methyl-2-oxopentanoate + L-glutamate [RHEA:24801]
  L-leucine + 2-oxoglutarate = 4-methyl-2-oxopentanoate + L-glutamate [RHEA:18321]

Pathway: L-isoleucine biosynthesis (amino-acid biosynthesis) in Oryzisolibacter propanilivorax.
